Beta-carotene biosynthesis in Colletotrichum tofieldiae

Class: Carotenoid biosynthesis. Proteins placed by automatic annotation (unreviewed entries).

Member: lycopene beta-cyclase (EC 5.5.1.19); 15-cis-phytoene synthase (EC 2.5.1.32). Genes: CT0861_08055 (A0A166X8U9)
  all-trans-lycopene = gamma-carotene [RHEA:32219]
  gamma-carotene = all-trans-beta-carotene [RHEA:32239]
  2 (2E,6E,10E)-geranylgeranyl diphosphate = 15-cis-phytoene + 2 diphosphate [RHEA:34475]
